Organism: Nitratiruptor SB155-2, genome GCF_000010325.1 (Campylobacterota); 10 of 12 orthologous groups of one pathway present.

- ModA, ABC-type molybdate transport system, periplasmic component (COG0725): NIS_RS00105 (WP_148164044.1, 276 aa)
- MoaA, GTP 3',8-cyclase MoaA (COG2896; EC 4.1.99.22): NIS_RS08420 (WP_012082952.1, 322 aa)
  GTP + AH2 + S-adenosyl-L-methionine = (8S)-3',8-cyclo-7,8-dihydroguanosine 5'-triphosphate + 5'-deoxyadenosine + L-methionine + A + H(+)
- MoaC, Molybdenum cofactor biosynthesis enzyme MoaC (COG0315; EC 4.6.1.17): NIS_RS09050 (WP_012083070.1, 158 aa)
  (8S)-3',8-cyclo-7,8-dihydroguanosine 5'-triphosphate = cyclic pyranopterin phosphate + diphosphate
- MoaE, Molybdopterin synthase catalytic subunit MoaE (COG0314; EC 2.8.1.12): NIS_RS08695 (WP_012083004.1, 147 aa)
  2 [molybdopterin-synthase sulfur-carrier protein]-C-terminal-Gly-aminoethanethioate + cyclic pyranopterin phosphate + H2O = molybdopterin + 2 [molybdopterin-synthase sulfur-carrier protein]-C-terminal Gly-Gly + 2 H(+)
- MoaD, Molybdopterin synthase sulfur carrier subunit MoaD (COG1977; EC 2.8.1.12): NIS_RS08700 (WP_012083005.1, 73 aa)
  2 [molybdopterin-synthase sulfur-carrier protein]-C-terminal-Gly-aminoethanethioate + cyclic pyranopterin phosphate + H2O = molybdopterin + 2 [molybdopterin-synthase sulfur-carrier protein]-C-terminal Gly-Gly + 2 H(+)
- MobA, Molybdopterin-guanine dinucleotide biosynthesis protein A (COG0746; EC 2.7.7.77): NIS_RS09030 (WP_012083067.1, 186 aa)
  Mo-molybdopterin + GTP + H(+) = Mo-molybdopterin guanine dinucleotide + diphosphate
- MobB, Molybdopterin-guanine dinucleotide biosynthesis adapter protein (COG1763): NIS_RS04350 (WP_012082172.1, 161 aa)
- ThiF, Molybdopterin biosynthesis adenylyltransferase (COG0476; EC 2.7.7.80): NIS_RS06815 (WP_012082644.1, 221 aa)
  [molybdopterin-synthase sulfur-carrier protein]-C-terminal Gly-Gly + ATP + H(+) = [molybdopterin-synthase sulfur-carrier protein]-C-terminal Gly-Gly-AMP + diphosphate
- MoeA, Molybdopterin Mo-transferase (COG0303; EC 2.10.1.1): NIS_RS08400 (WP_012082948.1, 405 aa), NIS_RS08685 (WP_012083002.1, 402 aa)
  adenylyl-molybdopterin + molybdate = Mo-molybdopterin + AMP + H(+)
- MoaB, Molybdopterin adenylyltransferase MoaB/MogA (COG0521; EC 2.7.7.75): NIS_RS05795 (WP_041354032.1, 177 aa)
  molybdopterin + ATP + H(+) = adenylyl-molybdopterin + diphosphate
Not found in this genome: ModB (COG4149), ModC (COG4148)

Pathway or system: Molybdopterin biosynthesis.
